Organism: Hapsidospora chrysogenum ATCC 11550. Proteins placed by automatic annotation (unreviewed entries).

Other members. Genes: ACRE_090940 (A0A086ST15), ACRE_086160 (A0A086SUA6), ACRE_084160 (A0A086SUU1), ACRE_071840 (A0A086SY82), ACRE_070720 (A0A086SYL6), ACRE_066650 (A0A086SZR1), ACRE_061570 (A0A086T194), ACRE_059650 (A0A086T1P9), ACRE_039050 (A0A086T7J0), ACRE_037180 (A0A086T7Z4), ACRE_024400 (A0A086TBL5), ACRE_020900 (A0A086TCK2), ACRE_014600 (A0A086TE19), ACRE_012800 (A0A086TF63), ACRE_010650 (A0A086TFM7), ACRE_005570 (A0A086TGN7)

Pathway: protein ubiquitination (protein modification) in Hapsidospora chrysogenum ATCC 11550.
